Organism: Phaeodactylibacter xiamenensis. Proteins placed by automatic annotation (unreviewed entries).

Sub-pathway: pyridoxal 5'-phosphate from pyridoxine 5'-phosphate
Step 1 of 1: pyridoxal 5'-phosphate synthase (EC 1.4.3.5). Genes: pdxH (IX84_30885, A0A098RZG4), pdxH (IX84_15040, A0A098S580)
  pyridoxine 5'-phosphate + O2 = pyridoxal 5'-phosphate + H2O2 [RHEA:15149]
  pyridoxamine 5'-phosphate + O2 + H2O = pyridoxal 5'-phosphate + H2O2 + NH4(+) [RHEA:15817]

Pathway: pyridoxal 5'-phosphate salvage (cofactor metabolism) in Phaeodactylibacter xiamenensis.
